Selenocompound metabolism - Candidatus Enterovibrio altilux
KEGG pathway elux00450
Organism: Candidatus Enterovibrio altilux (Prokaryotes > Bacteria > other Gammaproteobacteria > Enterovibrio)
Projected from a reference pathway through KEGG orthologs, so not all of it need apply to this organism.
Class: Metabolism > Metabolism of other amino acids

[Reactions]
L-Selenomethionine => Selenomethionyl-tRNA(Met). ATP + L-Selenomethionine + tRNA(Met) <=> AMP + Diphosphate + Selenomethionyl-tRNA(Met) (R04773, EC 6.1.1.10). Catalysed by methionyl-tRNA synthetase: BTN50_1826.
Selenite => Hydrogen selenide. Hydrogen selenide + 3 NADP+ + 3 H2O <=> Selenite + 3 NADPH + 5 H+ (R03596, EC 1.8.1.9). Catalysed by thioredoxin reductase (NADPH): BTN50_0165.
Methylselenic acid => Methaneselenol. 2 NADPH + 2 H+ + Methylselenic acid <=> 2 NADP+ + 2 H2O + Methaneselenol (R09372, EC 1.8.1.9). Catalysed by thioredoxin reductase (NADPH): BTN50_0165.
